One subsystem of Gut microbiome atlas model msp_0453, a genome-scale metabolic model of unclassified Clostridiales 5 (metagenomic species pangenome msp_0453): 3 reactions.
The model file names no subsystems; reactions are grouped by the subsystem or pathway that their identifiers have in BiGG, VMH, KEGG or MetaCyc, so a group may be only a fragment of its pathway.

1. Acetyl-CoA:orthophosphate acetyltransferase, EC 2.3.1.8
   Phosphate + Acetyl-CoA + H+ ⇌ CoA + Acetylphosphate  (cytosol)

2. ATP:acetate phosphotransferase, EC 2.7.2.1, 2.7.2.15
   ADP + Acetylphosphate → ATP + Acetate + H+  (cytosol)

3. rxn01758
   H2O + NAD + 3-Sulfinoalanine → NADH + H+ + L-Cysteate  (cytosol)

Subsystem: Taurine and hypotaurine metabolism